tRNA modification in Thiohalobacter thiocyanaticus FOKN1

Genome GCF_002356355.1 (Gammaproteobacteria); 39 of 67 orthologous groups present.

- DusA, tRNA-dihydrouridine synthase (COG0042; EC 1.3.1.91): CFK21_RS03930 (WP_096367481.1, 328 aa)
  (1) 5,6-dihydrouridine(20) in tRNA + NADP(+) = uridine(20) in tRNA + NADPH + H(+). (2) 5,6-dihydrouridine(20) in tRNA + NAD(+) = uridine(20) in tRNA + NADH + H(+)
- MiaA, tRNA A37 N6-isopentenylltransferase MiaA (COG0324; EC 2.5.1.75): CFK21_RS12220 (WP_096366920.1, 303 aa)
  adenosine(37) in tRNA + dimethylallyl diphosphate = N(6)-dimethylallyladenosine(37) in tRNA + diphosphate
- MiaB, tRNA A37 methylthiotransferase MiaB (COG0621; EC 2.8.4.3): CFK21_RS00295 (WP_096363605.1, 437 aa), CFK21_RS04805 (WP_096365290.1, 454 aa)
  N(6)-dimethylallyladenosine(37) in tRNA + (sulfur carrier)-SH + AH2 + 2 S-adenosyl-L-methionine = 2-methylsulfanyl-N(6)-dimethylallyladenosine(37) in tRNA + (sulfur carrier)-H + 5'-deoxyadenosine + L-methionine + A + S-adenosyl-L-homocysteine + 2 H(+)
- TsaB, tRNA A37 threonylcarbamoyladenosine modification protein TsaB (COG1214): CFK21_RS08705 (WP_096366293.1, 231 aa)
- TsaC, tRNA A37 threonylcarbamoyladenosine synthetase subunit TsaC/SUA5/YrdC (COG0009; EC 2.7.7.87): CFK21_RS01335 (WP_096363985.1, 191 aa), CFK21_RS10790 (WP_096366659.1, 206 aa)
  L-threonine + hydrogencarbonate + ATP = L-threonylcarbamoyladenylate + diphosphate + H2O
- TsaD, tRNA A37 threonylcarbamoyltransferase TsaD (COG0533; EC 2.3.1.234): CFK21_RS02130 (WP_096364285.1, 337 aa)
  L-threonylcarbamoyladenylate + adenosine(37) in tRNA = N(6)-L-threonylcarbamoyladenosine(37) in tRNA + AMP + H(+)
- TsaE, tRNA A37 threonylcarbamoyladenosine biosynthesis protein TsaE (COG0802): CFK21_RS12235 (WP_096366923.1, 154 aa)
- TcdA, tRNA A37 threonylcarbamoyladenosine dehydratase (COG1179): CFK21_RS06880 (WP_096365967.1, 273 aa)
- TrmB, tRNA G46 N7-methylase TrmB (COG0220; EC 2.1.1.33): CFK21_RS02685 (WP_096364488.1, 232 aa)
  guanosine(46) in tRNA + S-adenosyl-L-methionine = N(7)-methylguanosine(46) in tRNA + S-adenosyl-L-homocysteine
- TrmD, tRNA G37 N-methylase TrmD (COG0336; EC 2.1.1.228): CFK21_RS12065 (WP_096366892.1, 259 aa)
  guanosine(37) in tRNA + S-adenosyl-L-methionine = N(1)-methylguanosine(37) in tRNA + S-adenosyl-L-homocysteine + H(+)
- MnmA, tRNA U34 2-thiouridine synthase MnmA/TrmU, contains the PP-loop ATPase domain (COG0482; EC 2.8.1.13): CFK21_RS00905 (WP_096363825.1, 345 aa), CFK21_RS09700 (WP_096366471.1, 366 aa)
  S-sulfanyl-L-cysteinyl-[protein] + uridine(34) in tRNA + AH2 + ATP = 2-thiouridine(34) in tRNA + L-cysteinyl-[protein] + A + AMP + diphosphate + H(+)
- MnmE, tRNA U34 5-carboxymethylaminomethyl modifying GTPase MnmE/TrmE (COG0486): CFK21_RS00980 (WP_096363853.1, 445 aa)
- MnmG, tRNA U34 5-carboxymethylaminomethyl modifying enzyme MnmG/GidA (COG0445): CFK21_RS01070 (WP_096363887.1, 631 aa)
- PcnB, tRNA nucleotidyltransferase/poly(A) polymerase (COG0617; EC 2.7.7.72): CFK21_RS02165 (WP_096364300.1, 408 aa), CFK21_RS12575 (WP_096366983.1, 431 aa)
  a tRNA precursor + 2 CTP + ATP = a tRNA with a 3' CCA end + 3 diphosphate
- QueA, S-adenosylmethionine:tRNA-ribosyltransferase-isomerase (queuine synthetase) (COG0809; EC 2.4.99.17): CFK21_RS07420 (WP_096366067.1, 350 aa)
  7-aminomethyl-7-carbaguanosine(34) in tRNA + S-adenosyl-L-methionine = epoxyqueuosine(34) in tRNA + adenine + L-methionine + 2 H(+)
- QueC, 7-cyano-7-deazaguanine synthase (queuosine biosynthesis) (COG0603; EC 6.3.4.20): CFK21_RS05400 (WP_096365494.1, 229 aa)
  7-carboxy-7-carbaguanine + NH4(+) + 2 ATP = 7-cyano-7-carbaguanine + 2 AMP + 2 diphosphate + 2 H(+)
- QueD, 6-pyruvoyl-tetrahydropterin synthase (COG0720; EC 4.1.2.50): CFK21_RS05855 (WP_096365656.1, 127 aa)
  7,8-dihydroneopterin 3'-triphosphate + H2O = 6-carboxy-5,6,7,8-tetrahydropterin + triphosphate + acetaldehyde + 2 H(+)
- QueE, 7-carboxy-7-deazaguanine synthase NrdG/QueE (COG0602; EC:4.3.99.3): CFK21_RS05395 (WP_096365492.1, 226 aa)
  6-carboxy-5,6,7,8-tetrahydropterin + H(+) = 7-carboxy-7-carbaguanine + NH4(+)
- QueFC, NADPH-dependent 7-cyano-7-deazaguanine reductase QueF, C-terminal domain (COG0780; EC 1.7.1.13): CFK21_RS08605 (WP_096366274.1, 129 aa)
  7-aminomethyl-7-carbaguanine + 2 NADP(+) = 7-cyano-7-carbaguanine + 2 NADPH + 3 H(+)
- QueG, Epoxyqueuosine reductase QueG (queuosine biosynthesis) (COG1600; EC 1.17.99.6): CFK21_RS12245 (WP_096366925.1, 362 aa)
  epoxyqueuosine(34) in tRNA + AH2 = queuosine(34) in tRNA + A + H2O
- SpoU, tRNA G18 (ribose-2'-O)-methylase SpoU (COG0566; EC 2.1.1.34): CFK21_RS04080 (WP_096365021.1, 232 aa), CFK21_RS12160 (WP_096366910.1, 251 aa)
  guanosine(18) in tRNA + S-adenosyl-L-methionine = 2'-O-methylguanosine(18) in tRNA + S-adenosyl-L-homocysteine + H(+)
- TadA, tRNA(Arg) A34 adenosine deaminase TadA (COG0590; EC 3.5.4.33): CFK21_RS06190 (WP_096365779.1, 157 aa)
  adenosine(34) in tRNA + H2O + H(+) = inosine(34) in tRNA + NH4(+)
- Tan1, tRNA(Ser,Leu) C12 N-acetylase TAN1, contains THUMP domain (COG1818): CFK21_RS11810 (WP_096366849.1, 178 aa)
- RluF, tRNA(Tyr)-35 pseudouridylate synthase RluF (COG1187): CFK21_RS03610 (WP_096364843.1, 231 aa), CFK21_RS09000 (WP_096366348.1, 199 aa), CFK21_RS10765 (WP_096366656.1, 278 aa)
- Tgt, Queuine/archaeosine tRNA-ribosyltransferase (COG0343; EC 2.4.2.29): CFK21_RS07425 (WP_096366068.1, 371 aa)
  7-aminomethyl-7-carbaguanine + guanosine(34) in tRNA = 7-aminomethyl-7-carbaguanosine(34) in tRNA + guanine
- TilS, tRNA(Ile)-lysidine synthase TilS/MesJ or tRNA-C32 2-thiocytidine synthase TtcA (COG0037; EC 6.3.4.19;EC 2.8.1.-): CFK21_RS01640 (WP_096367439.1, 259 aa), CFK21_RS10035 (WP_231971497.1, 420 aa)
  cytidine(34) in tRNA(Ile2) + L-lysine + ATP = lysidine(34) in tRNA(Ile2) + AMP + diphosphate + H(+)
- TmcA, tRNA(Met) C34 N-acetyltransferase TmcA (COG1444; EC 2.3.1.193): CFK21_RS13670 (WP_096367171.1, 721 aa)
  cytidine(34) in elongator tRNA(Met) + acetyl-CoA + ATP + H2O = N(4)-acetylcytidine(34) in elongator tRNA(Met) + ADP + phosphate + CoA + H(+)
- Trm4, tRNA-C34 or C48 C5-methylase Trm4/Trm9 (COG0144; EC:2.1.1.229;EC 2.1.1.-): CFK21_RS01705 (WP_096364125.1, 444 aa)
  5-(carboxymethyl)uridine(34) in tRNA + S-adenosyl-L-methionine = 5-(2-methoxy-2-oxoethyl)uridine(34) in tRNA + S-adenosyl-L-homocysteine
- Trm7, tRNA-C32/G34 (ribose-2'-O)-methylase Trm7 (COG0293; EC 2.1.1.205): CFK21_RS08280 (WP_096366213.1, 206 aa)
  cytidine(32)/guanosine(34) in tRNA + 2 S-adenosyl-L-methionine = 2'-O-methylcytidine(32)/2'-O-methylguanosine(34) in tRNA + 2 S-adenosyl-L-homocysteine + 2 H(+)
- TrmA, tRNA/tmRNA/rRNA uracil-C5-methylase, TrmA/RlmC/RlmD family (COG2265; EC 2.1.1.35;EC 2.1.1.189;EC 2.1.1.190): CFK21_RS05300 (WP_096365460.1, 446 aa)
  uridine(54) in tRNA + S-adenosyl-L-methionine = 5-methyluridine(54) in tRNA + S-adenosyl-L-homocysteine + H(+); uridine(747) in 23S rRNA + S-adenosyl-L-methionine = 5-methyluridine(747) in 23S rRNA + S-adenosyl-L-homocysteine + H(+); uridine(1939) in 23S rRNA + S-adenosyl-L-methionine = 5-methyluridine(1939) in 23S rRNA + S-adenosyl-L-homocysteine + H(+)
- TrmJ, tRNA-C32,U32 (ribose-2'-O)-methylase TrmJ or a related methyltransferase (COG0565; EC 2.1.1.200): CFK21_RS06025 (WP_096365721.1, 246 aa)
  (1) cytidine(32) in tRNA + S-adenosyl-L-methionine = 2'-O-methylcytidine(32) in tRNA + S-adenosyl-L-homocysteine + H(+). (2) uridine(32) in tRNA + S-adenosyl-L-methionine = 2'-O-methyluridine(32) in tRNA + S-adenosyl-L-homocysteine + H(+)
- Dcm, tRNA-C38 C5-methylase DNMT2/TRDMT1 (COG0270; EC 2.1.1.204): CFK21_RS00750 (WP_096363765.1, 365 aa)
  cytidine(38) in tRNA + S-adenosyl-L-methionine = 5-methylcytidine(38) in tRNA + S-adenosyl-L-homocysteine + H(+)
- CmoB, tRNA-U34 carboxymethyltransferase CmoB (COG0500; EC 2.5.1.-): CFK21_RS08670 (WP_096366287.1, 218 aa)
- CmoM, tRNA-U34 5-carboxymethoxyuridine methylase CmoM (COG2227; EC:2.1.1.-): CFK21_RS03880 (WP_096364944.1, 866 aa), CFK21_RS06400 (WP_096365852.1, 283 aa), CFK21_RS10715 (WP_096366648.1, 240 aa)
- TapT, tRNA-U47 aminocarboxypropyltransferase TapT (COG1187; EC:2.5.1.25): CFK21_RS03610 (WP_096364843.1, 231 aa), CFK21_RS09000 (WP_096366348.1, 199 aa), CFK21_RS10765 (WP_096366656.1, 278 aa)
  a uridine in tRNA + S-adenosyl-L-methionine = a 3-[(3S)-3-amino-3-carboxypropyl]uridine in tRNA + S-methyl-5'-thioadenosine + H(+)
- TrmL, tRNA(Leu) C34 or U34 (ribose-2'-O)-methylase TrmL, contains SPOUT domain (COG0219; EC 2.1.1.207): CFK21_RS00795 (WP_096363781.1, 154 aa)
  (1) cytidine(34) in tRNA + S-adenosyl-L-methionine = 2'-O-methylcytidine(34) in tRNA + S-adenosyl-L-homocysteine + H(+). (2) 5-carboxymethylaminomethyluridine(34) in tRNA(Leu) + S-adenosyl-L-methionine = 5-carboxymethylaminomethyl-2'-O-methyluridine(34) in tRNA(Leu) + S-adenosyl-L-homocysteine + H(+)
- TruA, tRNA-U38,U39,U40 pseudouridine synthase TruA (COG0101; EC 5.4.99.12): CFK21_RS07575 (WP_172844275.1, 259 aa)
  uridine(38/39/40) in tRNA = pseudouridine(38/39/40) in tRNA
- TruB, tRNA-U55 pseudouridine synthase TruB (COG0130; EC 5.4.99.25): CFK21_RS08535 (WP_096366260.1, 305 aa)
  uridine(55) in tRNA = pseudouridine(55) in tRNA
- TruD, tRNA(Glu) U13 pseudouridine synthase TruD (COG0585; EC 5.4.99.27): CFK21_RS09955 (WP_096366520.1, 336 aa)
  uridine(13) in tRNA = pseudouridine(13) in tRNA
Not found in this genome: MiaE (COG4445), Bud32 (COG3642), Pcc1 (COG2892), Trm11 (COG1041), MnmC (COG4121), CCA1 (COG1746), Cgi121 (COG1617), Gcd14 (COG2519), Pus10 (COG1258), SEN2 (COG1676), SelU (COG2603), Thg1 (COG4021), TiaS (COG1571), TmcAL (COG1323), Trl1 (COG5324), Trm5 (COG2520), TrmFO (COG1206), TrmK (COG2384), TrmN6 (COG4123), TrmO (COG1720), TrmR (COG4122), TrmY (COG1901), Trm1 (COG1867), Trm10 (COG2419), Trm14 (COG0116), Tyw1 (COG0731), Tyw3 (COG1590),  (COG2117)
